# RNA processing > pre-mRNA splicing > U6-associated LSm accessory ribonucleoprotein complex > component LSm5

Organism: Ceratophyllum demersum
Source: MapMan bin assignment (PLAZA 5.0)

Genes assigned to this bin (2):
- CDE02G4734
- CDE05G0301

Identifier: 16.2.3.5
Parent bin: RNA processing > pre-mRNA splicing > U6-associated LSm accessory ribonucleoprotein complex
